Aquaporin-mediated transport

Organism: Danio rerio
Source: Reactome R-DRE-445717; GO: water transport (GO:0006833)

Inferred computationally, by protein orthology, from the curated human pathway; names of forms and residue numbers follow that pathway's proteins.

PMID: 17961083, 20224213, 16107722, 16650285, 15340377, 15924268, 11773613, 19096770, 15901243, 17222168, 15809071, 19448080

Parent pathway: Transport of small molecules
Sub-pathways:
- Passive transport by Aquaporins
- Vasopressin regulates renal water homeostasis via Aquaporins
- Transport of glycerol from adipocytes to the liver by Aquaporins

Members (sub-pathways included) (32): A0A2R8Q5A8, A0A8M3ANZ5, aqp10b, aqp11, aqp12, aqp1a.1, aqp3a, aqp8a.1, aqp9b, avp, avpr2l, gnb1a, gnb1b, gnb3a, gnb4b, gnb5a, gng10, gng13b, gng3, gng5, gng7, gng8, gngt1, gngt2a, mipa, mipb, oxt, prkacab, prkacba, prkar1aa, prkar1b, prkar2aa